MapMan bin: Lipid metabolism > lipid degradation > phospholipase activities > phospholipase D activities > phospholipase D (PLD-alpha)
Species: Sorghum bicolor
Database: MapMan bin assignment (PLAZA 5.0)
Identifier: 5.7.2.4.1
Parent bin: Lipid metabolism > lipid degradation > phospholipase activities > phospholipase D activities

Genes assigned to this bin (7):
LOC8080948 LOC110433400 LOC8065077 LOC8060260 LOC8071513 LOC110432009 LOC8076336
